Caprolactam degradation - Pectobacterium parvum
KEGG pathway ppav00930
Organism: Pectobacterium parvum (Prokaryotes > Bacteria > Enterobacteria > Pectobacterium)
Derived from the reference map by orthology, which does not show that the pathway is active here.
Class: Metabolism > Xenobiotics biodegradation and metabolism

Reactions:
- 5-Carboxy-2-pentenoyl-CoA => (3S)-3-Hydroxyadipyl-CoA. 5-Carboxy-2-pentenoyl-CoA + H2O <=> (3S)-3-Hydroxyadipyl-CoA (R06942, EC 4.2.1.17). Catalysed by 3-hydroxyacyl-CoA dehydrogenase / enoyl-CoA hydratase / 3-hydroxybutyryl-CoA epimerase: fadJ (LOZ86_07455); 3-hydroxyacyl-CoA dehydrogenase / enoyl-CoA hydratase / 3-hydroxybutyryl-CoA epimerase / enoyl-CoA isomerase: fadB (LOZ86_01865).
- (3S)-3-Hydroxyadipyl-CoA => 3-Oxoadipyl-CoA. (3S)-3-Hydroxyadipyl-CoA + NAD+ <=> 3-Oxoadipyl-CoA + NADH + H+ (R06941, EC 1.1.1.35). Catalysed by 3-hydroxyacyl-CoA dehydrogenase / enoyl-CoA hydratase / 3-hydroxybutyryl-CoA epimerase: fadJ; 3-hydroxyacyl-CoA dehydrogenase / enoyl-CoA hydratase / 3-hydroxybutyryl-CoA epimerase / enoyl-CoA isomerase: fadB.
